Glycine biosynthesis in Candidatus Nitrosomarinus catalinensis

Class: Amino-acid biosynthesis. Proteins placed by automatic annotation (unreviewed entries).

Other members. Genes: glyA (NMSP_1709, A0A2Z2HT19)
